Organism: Zoogloea ramigera. Proteins placed by automatic annotation (unreviewed entries).

Sub-pathway: IMP from 5-formamido-1-(5-phospho-D-ribosyl)imidazole-4-carboxamide
Step 1 of 1: IMP cyclohydrolase (EC 3.5.4.10); phosphoribosylaminoimidazolecarboxamide formyltransferase (EC 2.1.2.3). Genes: purH (ZRA01_27460, A0A4Y4CZD3)
  IMP + H2O = 5-formamido-1-(5-phospho-D-ribosyl)imidazole-4-carboxamide [RHEA:18445]
  (6R)-10-formyltetrahydrofolate + 5-amino-1-(5-phospho-beta-D-ribosyl)imidazole-4-carboxamide = 5-formamido-1-(5-phospho-D-ribosyl)imidazole-4-carboxamide + (6S)-5,6,7,8-tetrahydrofolate [RHEA:22192]

Sub-pathway: N(1)-(5-phospho-D-ribosyl)glycinamide from 5-phospho-alpha-D-ribose 1-diphosphate
Step 1 of 2: amidophosphoribosyltransferase (EC 2.4.2.14). Genes: purF (ZRA01_06040, A0A4Y4CNK0)
  5-phospho-beta-D-ribosylamine + L-glutamate + diphosphate = 5-phospho-alpha-D-ribose 1-diphosphate + L-glutamine + H2O [RHEA:14905]
Step 2 of 2: phosphoribosylamine--glycine ligase (EC 6.3.4.13). Genes: purD (ZRA01_27450, A0A4Y4CX27)
  5-phospho-beta-D-ribosylamine + glycine + ATP = N(1)-(5-phospho-beta-D-ribosyl)glycinamide + ADP + phosphate + H(+) [RHEA:17453]

Sub-pathway: N(2)-formyl-N(1)-(5-phospho-D-ribosyl)glycinamide from N(1)-(5-phospho-D-ribosyl)glycinamide (10-formyl THF route)
Step 1 of 1: phosphoribosylglycinamide formyltransferase 1 (EC 2.1.2.2). Genes: purN (ZRA01_04640, A0A4Y4CN54)
  N(1)-(5-phospho-beta-D-ribosyl)glycinamide + (6R)-10-formyltetrahydrofolate = N(2)-formyl-N(1)-(5-phospho-beta-D-ribosyl)glycinamide + (6S)-5,6,7,8-tetrahydrofolate + H(+) [RHEA:15053]

Sub-pathway: N(2)-formyl-N(1)-(5-phospho-D-ribosyl)glycinamide from N(1)-(5-phospho-D-ribosyl)glycinamide (formate route)
Step 1 of 1: phosphoribosylglycinamide formyltransferase 2 (EC 6.3.1.21). Genes: purT (ZRA01_29850, A0A4Y4CXS1)
  N(1)-(5-phospho-beta-D-ribosyl)glycinamide + formate + ATP = N(2)-formyl-N(1)-(5-phospho-beta-D-ribosyl)glycinamide + ADP + phosphate + H(+) [RHEA:24829]

Sub-pathway: 5-amino-1-(5-phospho-D-ribosyl)imidazole from N(2)-formyl-N(1)-(5-phospho-D-ribosyl)glycinamide
Step 1 of 2: phosphoribosylformylglycinamidine synthase (EC 6.3.5.3). Genes: purL (ZRA01_01470, A0A4Y4CRI4)
  N(2)-formyl-N(1)-(5-phospho-beta-D-ribosyl)glycinamide + L-glutamine + ATP + H2O = 2-formamido-N(1)-(5-O-phospho-beta-D-ribosyl)acetamidine + L-glutamate + ADP + phosphate + H(+) [RHEA:17129]
Step 2 of 2: phosphoribosylformylglycinamidine cyclo-ligase (EC 6.3.3.1). Genes: purM (ZRA01_06910, A0A4Y4CP22)
  2-formamido-N(1)-(5-O-phospho-beta-D-ribosyl)acetamidine + ATP = 5-amino-1-(5-phospho-beta-D-ribosyl)imidazole + ADP + phosphate + H(+) [RHEA:23032]

Sub-pathway: 5-amino-1-(5-phospho-D-ribosyl)imidazole-4-carboxylate from 5-amino-1-(5-phospho-D-ribosyl)imidazole (N5-CAIR route)
Step 1 of 2: 5-(carboxyamino)imidazole ribonucleotide synthase (EC 6.3.4.18). Genes: purK (ZRA01_22200, A0A4Y4CYN5)
  5-amino-1-(5-phospho-beta-D-ribosyl)imidazole + hydrogencarbonate + ATP = 5-carboxyamino-1-(5-phospho-D-ribosyl)imidazole + ADP + phosphate + 2 H(+) [RHEA:19317]
Step 2 of 2: 5-(carboxyamino)imidazole ribonucleotide mutase (EC 5.4.99.18). Genes: purE (ZRA01_22210, A0A4Y4CTD4)
  5-carboxyamino-1-(5-phospho-D-ribosyl)imidazole + H(+) = 5-amino-1-(5-phospho-D-ribosyl)imidazole-4-carboxylate [RHEA:13193]

Sub-pathway: 5-amino-1-(5-phospho-D-ribosyl)imidazole-4-carboxamide from 5-amino-1-(5-phospho-D-ribosyl)imidazole-4-carboxylate
Step 1 of 2: phosphoribosylaminoimidazolesuccinocarboxamide synthase (EC 6.3.2.6). Genes: purC (ZRA01_38450, A0A4Y4D099)
  5-amino-1-(5-phospho-D-ribosyl)imidazole-4-carboxylate + L-aspartate + ATP = (2S)-2-[5-amino-1-(5-phospho-beta-D-ribosyl)imidazole-4-carboxamido]succinate + ADP + phosphate + 2 H(+) [RHEA:22628]
Step 2 of 2: adenylosuccinate lyase (EC 4.3.2.2). Genes: ZRA01_25870 (A0A4Y4CYC3)
  N(6)-(1,2-dicarboxyethyl)-AMP = fumarate + AMP [RHEA:16853]
  (2S)-2-[5-amino-1-(5-phospho-beta-D-ribosyl)imidazole-4-carboxamido]succinate = 5-amino-1-(5-phospho-beta-D-ribosyl)imidazole-4-carboxamide + fumarate [RHEA:23920]

Sub-pathway: formate from 10-formyl-5,6,7,8-tetrahydrofolate
Step 1 of 1: formyltetrahydrofolate deformylase (EC 3.5.1.10). Genes: purU1 (ZRA01_38070, A0A4Y4D1X7)
  (6R)-10-formyltetrahydrofolate + H2O = (6S)-5,6,7,8-tetrahydrofolate + formate + H(+) [RHEA:19833]

Pathway: IMP biosynthesis via de novo pathway (purine metabolism) in Zoogloea ramigera.
